Path2Models BMID000000140528: Insect hormone biosynthesis
Organism: Drosophila erecta
16 reactions and 13 genes.
The model assigns no subsystems; reactions are grouped by the KEGG pathway of their KEGG reaction, so a group may be only a fragment of its pathway. Arrows are two-way because the pipeline did not curate directions.

1. R08151, EC 2.1.1.-
   S-adenosyl-L-homocysteine + juvenile hormone III <=> S-adenosyl-L-methionine + juvenile hormone III acid  (intracellular)
   Genes: jhamt
   KEGG R08151

2. R08152
   H2O + juvenile hormone III acid <=> (10S)-Juvenile hormone III acid diol  (intracellular)
   Genes: Jheh3 or Jheh2 or Jheh1
   KEGG R08152

3. R08150, EC 3.1.1.59
   H2O + (10S)-Juvenile hormone III diol <=> H(+) + methanol + (10S)-Juvenile hormone III acid diol  (intracellular)
   Genes: Jhe
   KEGG R08150

4. juvenile hormone III acylhydrolase, EC 3.1.1.59
   H2O + juvenile hormone III <=> H(+) + methanol + juvenile hormone III acid  (intracellular)
   Genes: Jhe
   KEGG R08149

5. R08153
   H2O + juvenile hormone III <=> (10S)-Juvenile hormone III diol  (intracellular)
   Genes: Jheh3 or Jheh2 or Jheh1
   KEGG R08153

6. R08133
   2,22,25-trideoxyecdysone <=> 3beta,5beta-Ketotriol  (intracellular)
   Genes: phtm
   KEGG R08133

7. R08134
   2-deoxyecdysone <=> 3beta,5beta-Ketotriol  (intracellular)
   Genes: dib
   KEGG R08134

8. R08139
   3-dehydroecdysone <=> 3-Dehydro-2-deoxyecdysone  (intracellular)
   Genes: sad
   KEGG R08139

9. R08138
   3-Dehydro-2-deoxyecdysone <=> 2,22-Dideoxy-3-dehydroecdysone  (intracellular)
   Genes: dib
   KEGG R08138

10. R08136
   2,22-Dideoxy-3-dehydroecdysone <=> 14alpha-Hydroxy-5beta-cholest-7-ene-3,6-dione  (intracellular)
   Genes: phtm
   KEGG R08136

11. R08132
   cholesta-5,7-dien-3beta-ol <=> 14alpha-Hydroxy-5beta-cholest-7-ene-3,6-dione  (intracellular)
   Genes: spo or LOC6544253
   KEGG R08132

12. ecdysone:oxygen 3-oxidoreductase, EC 1.1.3.16
   hydrogen peroxide + 3-dehydroecdysone <=> ecdysone + dioxygen  (intracellular)
   Genes: LOC6550614
   KEGG R02373

13. R08135
   ecdysone <=> 2-deoxyecdysone  (intracellular)
   Genes: sad
   KEGG R08135

14. Ecdysone, hydrogen-donor:oxygen oxidoreductase (20-hydroxylating), EC 1.14.99.22
   H2O + 20-hydroxyecdysone + an oxidized electron acceptor <=> ecdysone + AH2 + dioxygen  (intracellular)
   Genes: shd
   KEGG R02374

15. R08143, EC 1.14.-.-
   20-hydroxyecdysone <=> 20,26-dihydroxyecdysone  (intracellular)
   Genes: Cyp18a1
   KEGG R08143

16. R08147
   (2-trans-6-trans)-farnesoate <=> (2E,6E)-farnesyl methyl ester  (intracellular)
   Genes: jhamt
   KEGG R08147